NAD(+) biosynthesis in Cribrihabitans marinus

Class: Cofactor biosynthesis. Proteins placed by automatic annotation (unreviewed entries).

Sub-pathway: iminoaspartate from L-aspartate (dehydrogenase route)
Step 1 of 1: aspartate dehydrogenase (EC 1.4.1.21). Genes: nadX (SAMN05444007_106225, A0A1H7AYY4)
  L-aspartate + NAD(+) + H2O = oxaloacetate + NH4(+) + NADH + H(+) [RHEA:11788]
  L-aspartate + NADP(+) + H2O = oxaloacetate + NH4(+) + NADPH + H(+) [RHEA:11784]

Sub-pathway: nicotinate D-ribonucleotide from nicotinate
Step 1 of 1: nicotinate phosphoribosyltransferase (EC 6.3.4.21). Genes: pncB (SAMN05444007_104238, A0A1H6YEI0)
  5-phospho-alpha-D-ribose 1-diphosphate + nicotinate + ATP + H2O = nicotinate beta-D-ribonucleotide + ADP + phosphate + diphosphate [RHEA:36163]

Sub-pathway: deamido-NAD(+) from nicotinate D-ribonucleotide
Step 1 of 1: nicotinate-nucleotide adenylyltransferase (EC 2.7.7.18). Genes: nadD (SAMN05444007_108199, A0A1H7CXT6)
  nicotinate beta-D-ribonucleotide + ATP + H(+) = deamido-NAD(+) + diphosphate [RHEA:22860]

Sub-pathway: NAD(+) from deamido-NAD(+) (L-Gln route)
Step 1 of 1: NAD(+) synthase (glutamine-hydrolyzing) (EC 6.3.5.1). Genes: nadE (SAMN05444007_108166, A0A1H7CLE0)
  deamido-NAD(+) + L-glutamine + ATP + H2O = L-glutamate + AMP + diphosphate + NAD(+) + H(+) [RHEA:24384]

Sub-pathway: quinolinate from L-kynurenine
Step 2 of 3: kynureninase (EC 3.7.1.3). Genes: SAMN05444007_109120 (A0A1H7D0R9)
  3-hydroxy-L-kynurenine + H2O = 3-hydroxyanthranilate + L-alanine + H(+) [RHEA:25143]
  L-kynurenine + H2O = anthranilate + L-alanine + H(+) [RHEA:16813]
Step 3 of 3: 3-hydroxyanthranilate 3,4-dioxygenase (EC 1.13.11.6). Genes: nbaC (SAMN05444007_105118, A0A1H6ZGZ9)
  3-hydroxyanthranilate + O2 = (2Z,4Z)-2-amino-3-carboxymuconate 6-semialdehyde [RHEA:17953]
